Pyridoxal 5'-phosphate biosynthesis in Thermothielavioides terrestris NRRL 8126

Class: Cofactor biosynthesis. Proteins placed by automatic annotation (unreviewed entries).

Member: pyridoxal 5'-phosphate synthase (glutamine hydrolyzing) (EC 4.3.3.6). Genes: THITE_2114298 (G2QZ63)
  aldehydo-D-ribose 5-phosphate + D-glyceraldehyde 3-phosphate + L-glutamine = pyridoxal 5'-phosphate + L-glutamate + phosphate + 3 H2O + H(+) [RHEA:31507]
